Carbohydrate-active enzymes of one genome, by CAZy family (locus or protein name [GenBank protein]).
Glycoside Hydrolases (GH) in 13 proteins; GlycosylTransferases (GT) in 28 proteins; Carbohydrate Esterases (CE) in 7 proteins; Carbohydrate-Binding Modules (CBM) in 8 proteins

GH3 (2): ACRPI0_12315 (NagZ) [XUW70196.1]; ACRPI0_02055 [XUW71365.1]
GH13 (1): ACRPI0_02735 [XUW71492.1]
GH23 (3): ACRPI0_16895 [XUW72690.1]; ACRPI0_02815 [XUW71508.1]; ACRPI0_17150 [XUW72745.1]
GH73 (1): ACRPI0_00715 [XUW71112.1]
GH126 (1): ACRPI0_12735 [XUW70271.1]
GH170 (1): ACRPI0_01420 [XUW71245.1]
GH171 (1): ACRPI0_02060 [XUW71366.1]
GH191 (1): ACRPI0_14940 [XUW70671.1]
GHnc (1): ACRPI0_06685 [XUW72251.1]
GT2 (9): ACRPI0_01670 [XUW71294.1]; ACRPI0_01665 [XUW71293.1]; ACRPI0_00780 [XUW72537.1]; ACRPI0_00030 [XUW70982.1]; ACRPI0_16715 [XUW72711.1]; ACRPI0_02590 [XUW72554.1]; ACRPI0_12790 [XUW72642.1]; ACRPI0_09955 [XUW69795.1]; ACRPI0_13720 [XUW70441.1]
GT4 (7): ACRPI0_01655 [XUW71291.1]; ACRPI0_01645 [XUW71289.1]; ACRPI0_13225 [XUW70359.1]; ACRPI0_00725 [XUW71114.1]; ACRPI0_04720 (BshA) [XUW71875.1]; ACRPI0_01035 (PelF) [XUW71173.1]; ACRPI0_02280 [XUW71407.1]
GT26 (1): ACRPI0_00735 [XUW71116.1]
GT28 (2): ACRPI0_07410 [XUW72384.1]; ACRPI0_13150 [XUW70345.1]
GT51 (4): ACRPI0_04785 [XUW71886.1]; ACRPI0_09235 [XUW69662.1]; ACRPI0_00265 (MtgA) [XUW71026.1]; ACRPI0_10370 [XUW69850.1]
GT119 (4): ACRPI0_03465 (FtsW) [XUW71633.1]; ACRPI0_03270 [XUW71595.1]; ACRPI0_13490 [XUW70399.1]; ACRPI0_13485 [XUW70398.1]
GTnc (1): ACRPI0_00105 [XUW70995.1]
CE4 (6): ACRPI0_07280 [XUW72360.1]; ACRPI0_08545 [XUW69539.1]; ACRPI0_13155 [XUW70346.1]; ACRPI0_11685 [XUW70075.1]; ACRPI0_08325 [XUW72594.1]; ACRPI0_08950 [XUW69610.1]
CE9 (1): ACRPI0_14795 (NagA) [XUW70643.1]
CBM32+CBM32+CBM51+CBM51+CBM51 (1): ACRPI0_10675 [XUW69904.1]
CBM50 (5): ACRPI0_07730 (SafA) [XUW72447.1]; ACRPI0_05670 [XUW72055.1]; ACRPI0_09400 [XUW69694.1]; ACRPI0_11925 [XUW70123.1]; ACRPI0_04520 [XUW71836.1]
CBM50+CBM50+GH18 (1): ACRPI0_09715 [XUW69754.1]

Name of this entry: Sporosarcina sp. A2.